Pathway: Teichoic acid biosynthesis - Paenibacillus chitinolyticus
KEGG pathway pchi00552
Organism: Paenibacillus chitinolyticus (Prokaryotes > Bacteria > Bacilli > Paenibacillus)
Genes are placed on KEGG's reference pathway by orthology. The organism may not use every step.
Class: Metabolism > Glycan biosynthesis and metabolism

Teichoic acids (TAs) are a class of cell surface glycopolymers found in the cell wall of Gram-positive bacteria. They are anionic polymers consisting of glycerol phosphate (GroP) or ribitol phosphate (RboP) repeat units linked by phosphodiester bonds. There are two types of teichoic acids: wall teichoic acid (WTA), which is attached to peptidoglycan by a disaccharide linkage unit, and lipoteichoic acid (LTA), which is attached to the plasma membrane by the Glc-DAG anchor. The repat units of both WTA and LTA may further be modified by glycosyl residues and/or D-alanine esters, generating structural variations.

Reactions
di-trans,poly-cis-Undecaprenyl diphosphate => di-trans,poly-cis-Undecaprenyl phosphate. di-trans,poly-cis-Undecaprenyl diphosphate + H2O <=> di-trans,poly-cis-Undecaprenyl phosphate + Orthophosphate (R05627, EC 3.6.1.27). Catalysed by undecaprenyl-diphosphatase: PC41400_08390, PC41400_15540; undecaprenyl-diphosphatase: PC41400_17185.
D-Alanine + (DAG)1 (Glc)2 (GlcNAc)1 (Gro)2 (*)1 (P)2 => (Ala)1 (DAG)1 (Glc)2 (GlcNAc)1 (Gro)2 (*)1 (P)2. ATP + D-Alanine + G13185 <=> AMP + Diphosphate + G13186 (R12812, EC 6.1.1.13). Catalysed by D-alanine--poly(phosphoribitol) ligase subunit 2: PC41400_06575.
D-Alanine + (DAG)1 (Gal)2 (Glc)1 (Gro)2 (*)1 (P)2 => (Ala)1 (DAG)1 (Gal)2 (Glc)1 (Gro)2 (*)1 (P)2. ATP + D-Alanine + G13192 <=> AMP + Diphosphate + G13193 (R12904, EC 6.1.1.13). Catalysed by D-alanine--poly(phosphoribitol) ligase subunit 2: PC41400_06575.
UDP-N-acetyl-D-glucosamine + di-trans,poly-cis-Undecaprenyl phosphate => N-Acetyl-alpha-D-glucosaminyl-diphospho-ditrans,octacis-undecaprenol. UDP-N-acetyl-D-glucosamine + di-trans,poly-cis-Undecaprenyl phosphate <=> N-Acetyl-alpha-D-glucosaminyl-diphospho-ditrans,octacis-undecaprenol + UMP (R12859, EC 2.7.8.33). Catalysed by UDP-GlcNAc:undecaprenyl-phosphate/decaprenyl-phosphate GlcNAc-1-phosphate transferase: PC41400_02585.
N-Acetyl-alpha-D-glucosaminyl-diphospho-ditrans,octacis-undecaprenol + UDP-N-acetyl-D-mannosamine => N-Acetyl-beta-D-mannosaminyl-(1->4)-N-acetyl-alpha-D-glucosaminyl-diphospho-ditrans,octacis-undecaprenol. UDP-N-acetyl-D-mannosamine + N-Acetyl-alpha-D-glucosaminyl-diphospho-ditrans,octacis-undecaprenol <=> N-Acetyl-beta-D-mannosaminyl-(1->4)-N-acetyl-alpha-D-glucosaminyl-diphospho-ditrans,octacis-undecaprenol + UDP (R06129, EC 2.4.1.187). Catalysed by N-acetylglucosaminyldiphosphoundecaprenol N-acetyl-beta-D-mannosaminyltransferase: PC41400_02580.
D-Alanine + alpha-Glycosylated WTA => (Ala)1 (Glc)1 (GlcNAc)1 (Gro)2 (ManNAc)1 (*)1 (P)2 (PP-Und)1. ATP + D-Alanine + alpha-Glycosylated WTA <=> AMP + Diphosphate + G13180 (R12863, EC 6.1.1.13). Catalysed by D-alanine--poly(phosphoribitol) ligase subunit 2: PC41400_06575.
D-Alanine + beta-Glycosylated WTA => (Ala)1 (Glc)1 (GlcNAc)1 (Gro)1 (ManNAc)1 (Rib-ol)2 (*)1 (P)3 (PP-Und)1. ATP + D-Alanine + beta-Glycosylated WTA <=> AMP + Diphosphate + G13171 (R12867, EC 6.1.1.13). Catalysed by D-alanine--poly(phosphoribitol) ligase subunit 2: PC41400_06575.
D-Alanine + alpha-O-GlcNAcylated WTA => (Ala)1 (GlcNAc)2 (Gro)2 (ManNAc)1 (Rib-ol)1 (*)1 (P)3 (PP-Und)1. ATP + D-Alanine + alpha-O-GlcNAcylated WTA <=> AMP + Diphosphate + G13175 (R12871, EC 6.1.1.13). Catalysed by D-alanine--poly(phosphoribitol) ligase subunit 2: PC41400_06575.
D-Alanine + beta-O-GlcNAcylated WTA => (Ala)1 (GlcNAc)2 (Gro)2 (ManNAc)1 (Rib-ol)1 (*)1 (P)3 (PP-Und)1. ATP + D-Alanine + beta-O-GlcNAcylated WTA <=> AMP + Diphosphate + G13177 (R12873, EC 6.1.1.13). Catalysed by D-alanine--poly(phosphoribitol) ligase subunit 2: PC41400_06575.
D-Alanine + (GlcNAc)2 (Gro)2 (ManNAc)1 (Rib-ol)1 (*)1 (P)3 (PP-Und)1 => (Ala)1 (GlcNAc)2 (Gro)2 (ManNAc)1 (Rib-ol)1 (*)1 (P)3 (PP-Und)1. ATP + D-Alanine + G13178 <=> AMP + Diphosphate + G13179 (R12875, EC 6.1.1.13). Catalysed by D-alanine--poly(phosphoribitol) ligase subunit 2: PC41400_06575.
UDP-D-glucose + 1,2-Diacyl-sn-glycerol => beta-Glc-DAG. UDP-D-glucose + 1,2-Diacyl-sn-glycerol <=> UDP + beta-Glc-DAG (R12898, EC 2.4.1.315). Catalysed by processive 1,2-diacylglycerol beta-glucosyltransferase: PC41400_04660, PC41400_04665, PC41400_04815, PC41400_05815.
UDP-D-glucose + beta-Glc-DAG => Glc2-DAG. UDP-D-glucose + beta-Glc-DAG <=> UDP + Glc2-DAG (R12899, EC 2.4.1.315). Catalysed by processive 1,2-diacylglycerol beta-glucosyltransferase: PC41400_04660, PC41400_04665, PC41400_04815, PC41400_05815.

Other genes on the map
PC41400_05510: LytR family transcriptional regulator [K01005; EC 2.7.8.-]
PC41400_11390: LytR family transcriptional regulator [K01005; EC 2.7.8.-]
PC41400_14305: LytR family transcriptional regulator [K01005; EC 2.7.8.-]
PC41400_20970: transcriptional regulator [K01005; EC 2.7.8.-]
PC41400_27470: LytR family transcriptional regulator [K01005; EC 2.7.8.-]
